# Protein biosynthesis > ribosome biogenesis > rRNA biosynthesis > rRNA transcription > rDNA transcriptional regulator (NOF1)

Organism: Coffea canephora
Source: MapMan bin assignment (PLAZA 5.0)

Genes assigned to this bin (4):
Cc06_g21120, Cc06_g21130, Cc06_g22130, Cc10_g11360

Identifier: 17.1.1.1.2
Parent bin: Protein biosynthesis > ribosome biogenesis > rRNA biosynthesis > rRNA transcription
